Pantothenate and CoA biosynthesis in Paenibacillus thiaminolyticus
Subsystem of 49283.16 (emmamglass/ProbioticsAndWomensHealth), a genome-scale metabolic model of Paenibacillus thiaminolyticus. It holds 14 reactions and 20 genes.
The model file names no subsystems; reactions are grouped by the subsystem or pathway that their identifiers have in BiGG, VMH, KEGG or MetaCyc, so a group may be only a fragment of its pathway.
Gene identifiers with a prefix, such as ahg:AHOG_18560, appear to be sequence matches in KEGG and can belong to other species.

1. CoA:apo-[acyl-carrier-protein] pantetheinephosphotransferase, EC 2.7.8.-, 2.7.8.7
   CoA + apo-ACP <-> Adenosine 3-5-bisphosphate + ACP  (cytosol)
   Genes: ahg:AHOG_18560 or bfm:BP422_09195 or drs:DEHRE_13660 or pyg:AWM70_21980 or ahm:TL08_17625

2. (R)-Pantoate:NADP+ 2-oxidoreductase, EC 1.1.1.169
   Pantoate + NADP <-> 2-Dehydropantoate + NADPH + H+  (cytosol)
   Genes: pib:BBD41_05910

3. 3-CH3-2-OXOBUTANOATE-OH-CH3-XFER-RXN, EC 2.1.2.11
   H2O + 3-Methyl-2-oxobutanoate + 5-10-Methylenetetrahydrofolate <-> Tetrahydrofolate + 2-Dehydropantoate  (cytosol)
   Genes: pyg:AWM70_09685

4. ATP:pantothenate 4'-phosphotransferase, EC 2.7.1.33, 2.7.1.34
   Pantetheine + ATP <-> Phosphopantetheine + ADP + H+  (cytosol)
   Genes: aac:Aaci_2275 or pswu:SY83_06390

5. Pantetheine-Phosphate Adenylyltransferase, EC 2.7.7.3
   Phosphopantetheine + ATP -> PPi + Dephospho-CoA  (cytosol)
   Genes: pxl:BS614_14755

6. Dephospho-Coa Kinase, EC 2.7.1.24
   Dephospho-CoA + ATP -> ADP + CoA + H+  (cytosol)
   Genes: pnp:IJ22_05030 or vma:VAB18032_26190

7. Dephospho-CoA nucleotidohydrolase, EC 3.6.1.9
   H2O + Dephospho-CoA <-> AMP + 2 H+ + Phosphopantetheine  (cytosol)
   Genes: kyr:CVV65_00415

8. ATP:pantothenate 4'-phosphotransferase, EC 2.7.1.33
   ATP + PAN <-> ADP + H+ + 4-phosphopantothenate  (cytosol)
   Genes: aac:Aaci_2275 or pswu:SY83_06390

9. (R)-4'-Phosphopantothenate:L-Cysteine Ligase, EC 6.3.2.5
   4-phosphopantothenate + CTP + L-Cysteine -> PPi + CMP + 2 H+ + (R)-4'-Phosphopantothenoyl-L-cysteine  (cytosol)
   Genes: tar:TALC_00144 or pxl:BS614_23690

10. N-[(R)-4'-Phosphopantothenoyl]-L-cysteine carboxy-lyase, EC 4.1.1.36
   (R)-4'-Phosphopantothenoyl-L-cysteine + H+ -> CO2 + Phosphopantetheine  (cytosol)
   Genes: tar:TALC_00144 or pxl:BS614_23690

11. ATP:pantothenate 4'-phosphotransferase, EC 2.7.1.33
   N-Pantothenoylcysteine + ATP <-> ADP + H+ + (R)-4'-Phosphopantothenoyl-L-cysteine  (cytosol)
   Genes: aac:Aaci_2275 or pswu:SY83_06390

12. Acetolactate Synthase, EC 2.2.1.6
   2 Pyruvate + H+ -> ALCTT + CO2  (cytosol)
   Genes: pow:IJ21_40170 or cohn:KCTCHS21_21050 or pbv:AR543_09155

13. 2,3-Dihydroxy-3-Methylbutanoate:Nadp+ Oxidoreductase (Isomerizing), EC 1.1.1.86
   NADPH + H+ + ALCTT <-> 2,3-Dihydroxy-isovalerate + NADP  (cytosol)
   Genes: pta:HPL003_15490

14. 2,3-Dihydroxy-3-methylbutanoate hydro-lyase, EC 4.2.1.9
   2,3-Dihydroxy-isovalerate -> H2O + 3-Methyl-2-oxobutanoate  (cytosol)
   Genes: pms:KNP414_06774